DTTP biosynthesis in Marinitoga hydrogenitolerans DSM 16785

Class: Pyrimidine metabolism. Proteins placed by automatic annotation (unreviewed entries).

Member: thymidylate synthase (FAD) (EC 2.1.1.148). Genes: thyX (SAMN02745164_01860, A0A1M4Z7D7)
  dUMP + (6R)-5,10-methylene-5,6,7,8-tetrahydrofolate + NADPH + H(+) = dTMP + (6S)-5,6,7,8-tetrahydrofolate + NADP(+) [RHEA:29043]
